EMBL GEMs Devosia lucknowensis L15: TCA cycle
Organism: Devosia lucknowensis L15
3 reactions and 3 genes.
The model file names no subsystems; reactions are grouped by the subsystem or pathway that their identifiers have in BiGG, VMH, KEGG or MetaCyc, so a group may be only a fragment of its pathway.

1. Pyruvate carboxylase, EC 6.4.1.1
   ATP + Bicarbonate + Pyruvate => ADP + H+ + Oxaloacetate + Phosphate  (cytosol)
   Genes: WP_086471851.1

2. Pyruvate dehydrogenase (dihydrolipoamide dehydrogenase) reversible, EC 1.8.1.4
   Nicotinamide adenine dinucleotide + Dihydrolipoamide => H+ + Nicotinamide adenine dinucleotide - reduced + Lipoamide  (cytosol)
   Genes: WP_086470362.1

3. Oxoglutarate dehydrogenase (lipoamide), EC 1.2.4.2
   2-Oxoglutarate + H+ + Lipoamide <=> CO2 + S Succinyldihydrolipoamide  (cytosol)
   Genes: WP_086470368.1

Genes: WP_086470368.1, WP_086471851.1, WP_086470362.1